Peptidoglycan biosynthesis in Streptomyces lydicamycinicus

Class: Cell wall biogenesis. Proteins placed by automatic annotation (unreviewed entries).

Member: D-alanine--D-alanine ligase (EC 6.3.2.4). Genes: ddl (TPA0598_01_09920, A0A0P4R193)
  2 D-alanine + ATP = D-alanyl-D-alanine + ADP + phosphate + H(+) [RHEA:11224]
Member: UDP-N-acetylmuramate dehydrogenase (EC 1.3.1.98). Genes: murB (TPA0598_05_01250, A0A0P4R935), murB (TPA0598_07_01100, A0A0P4RA60)
  UDP-N-acetyl-alpha-D-muramate + NADP(+) = UDP-N-acetyl-3-O-(1-carboxyvinyl)-alpha-D-glucosamine + NADPH + H(+) [RHEA:12248]
Member: UDP-N-acetylmuramoyl-L-alanine--D-glutamate ligase (EC 6.3.2.9). Genes: murD (TPA0598_12_01000, A0A0P4RHB8)
  UDP-N-acetyl-alpha-D-muramoyl-L-alanine + D-glutamate + ATP = UDP-N-acetyl-alpha-D-muramoyl-L-alanyl-D-glutamate + ADP + phosphate + H(+) [RHEA:16429]
Member: UDP-N-acetylglucosamine 1-carboxyvinyltransferase (EC 2.5.1.7). Genes: murA (TPA0598_04_08520, A0A0P4R7M0)
  phosphoenolpyruvate + UDP-N-acetyl-alpha-D-glucosamine = UDP-N-acetyl-3-O-(1-carboxyvinyl)-alpha-D-glucosamine + phosphate [RHEA:18681]
Member: UDP-N-acetylmuramate--L-alanine ligase (EC 6.3.2.8). Genes: murC (TPA0598_08_03620, A0A0N7YMF3)
  UDP-N-acetyl-alpha-D-muramate + L-alanine + ATP = UDP-N-acetyl-alpha-D-muramoyl-L-alanine + ADP + phosphate + H(+) [RHEA:23372]
Member: UDP-N-acetylmuramoyl-L-alanyl-D-glutamate--2,6-diaminopimelate ligase (EC 6.3.2.13). Genes: murE (TPA0598_12_00970, A0A0P4RIB3)
  UDP-N-acetyl-alpha-D-muramoyl-L-alanyl-D-glutamate + meso-2,6-diaminopimelate + ATP = UDP-N-acetyl-alpha-D-muramoyl-L-alanyl-gamma-D-glutamyl-meso-2,6-diaminopimelate + ADP + phosphate + H(+) [RHEA:23676]
Member: UDP-N-acetylmuramoyl-tripeptide--D-alanyl-D-alanine ligase (EC 6.3.2.10). Genes: murF (TPA0598_12_00980, A0A0P4RH14)
  D-alanyl-D-alanine + UDP-N-acetyl-alpha-D-muramoyl-L-alanyl-gamma-D-glutamyl-meso-2,6-diaminopimelate + ATP = UDP-N-acetyl-alpha-D-muramoyl-L-alanyl-gamma-D-glutamyl-meso-2,6-diaminopimeloyl-D-alanyl-D-alanine + ADP + phosphate + H(+) [RHEA:28374]
Member: phospho-N-acetylmuramoyl-pentapeptide-transferase (EC 2.7.8.13). Genes: mraY (TPA0598_12_00990, A0A0N7YMW3)
  UDP-N-acetyl-alpha-D-muramoyl-L-alanyl-gamma-D-glutamyl-meso-2,6-diaminopimeloyl-D-alanyl-D-alanine + di-trans,octa-cis-undecaprenyl phosphate = di-trans,octa-cis-undecaprenyl diphospho-N-acetyl-alpha-D-muramoyl-L-alanyl-D-glutamyl-meso-2,6-diaminopimeloyl-D-alanyl-D-alanine + UMP [RHEA:28386]
Member: undecaprenyldiphospho-muramoylpentapeptide beta-N-acetylglucosaminyltransferase (EC 2.4.1.227). Genes: murG (TPA0598_01_08300, A0A0N7YKM9), murG (TPA0598_12_01020, A0A0P4RHM8)
  di-trans,octa-cis-undecaprenyl diphospho-N-acetyl-alpha-D-muramoyl-L-alanyl-D-glutamyl-meso-2,6-diaminopimeloyl-D-alanyl-D-alanine + UDP-N-acetyl-alpha-D-glucosamine = di-trans,octa-cis-undecaprenyl diphospho-[N-acetyl-alpha-D-glucosaminyl-(1->4)]-N-acetyl-alpha-D-muramoyl-L-alanyl-D-glutamyl-meso-2,6-diaminopimeloyl-D-alanyl-D-alanine + UDP + H(+) [RHEA:31227]
Member: lipid II isoglutaminyl synthase (glutamine-hydrolyzing) (EC 6.3.5.13); glutaminase (EC 3.5.1.2). Genes: gatD (TPA0598_07_03910, A0A0N7YM55)
  beta-D-GlcNAc-(1->4)-Mur2Ac(oyl-L-Ala-gamma-D-Glu-L-Lys-D-Ala-D-Ala)-di-trans,octa-cis-undecaprenyl diphosphate + L-glutamine + ATP + H2O = beta-D-GlcNAc-(1->4)-Mur2Ac(oyl-L-Ala-D-isoglutaminyl-L-Lys-D-Ala-D-Ala)-di-trans,octa-cis-undecaprenyl diphosphate + L-glutamate + ADP + phosphate + H(+) [RHEA:57928]
  L-glutamine + H2O = L-glutamate + NH4(+) [RHEA:15889]
Member: lipid II isoglutaminyl synthase (glutamine-hydrolyzing) (EC 6.3.5.13). Genes: murT (TPA0598_07_03920, A0A0P4RD53)
  beta-D-GlcNAc-(1->4)-Mur2Ac(oyl-L-Ala-gamma-D-Glu-L-Lys-D-Ala-D-Ala)-di-trans,octa-cis-undecaprenyl diphosphate + L-glutamine + ATP + H2O = beta-D-GlcNAc-(1->4)-Mur2Ac(oyl-L-Ala-D-isoglutaminyl-L-Lys-D-Ala-D-Ala)-di-trans,octa-cis-undecaprenyl diphosphate + L-glutamate + ADP + phosphate + H(+) [RHEA:57928]
  beta-D-GlcNAc-(1->4)-Mur2Ac(oyl-L-Ala-gamma-D-Glu-L-Lys-D-Ala-D-Ala)-di-trans,octa-cis-undecaprenyl diphosphate + ATP = beta-D-GlcNAc-(1->4)-Mur2Ac(oyl-L-Ala-gamma-D-O-P-Glu-L-Lys-D-Ala-D-Ala)-di-trans,octa-cis-undecaprenyl diphosphate + ADP [RHEA:59488]
  beta-D-GlcNAc-(1->4)-Mur2Ac(oyl-L-Ala-gamma-D-O-P-Glu-L-Lys-D-Ala-D-Ala)-di-trans,octa-cis-undecaprenyl diphosphate + NH4(+) = beta-D-GlcNAc-(1->4)-Mur2Ac(oyl-L-Ala-D-isoglutaminyl-L-Lys-D-Ala-D-Ala)-di-trans,octa-cis-undecaprenyl diphosphate + phosphate + H(+) [RHEA:57932]
Other members. Genes: TPA0598_01_03340 (A0A0N7YKG7), TPA0598_01_08640 (A0A0P4R0Z2), TPA0598_01_04030 (A0A0P4R1Q7), TPA0598_01_08650 (A0A0P4R225), TPA0598_05_01840 (A0A0P4R872), TPA0598_05_03230 (A0A0P4R8F1), TPA0598_07_04730 (A0A0P4RB27), TPA0598_08_02370 (A0A0P4REP1), TPA0598_12_00320 (A0A0P4RFZ4)
